One subsystem of EMBL GEMs Caballeronia concitans, a genome-scale metabolic model of Caballeronia concitans: 10 reactions and 4 genes.
The model file names no subsystems; reactions are grouped by the subsystem or pathway that their identifiers have in BiGG, VMH, KEGG or MetaCyc, so a group may be only a fragment of its pathway.

- D-Alanyl-D-alanine + H2O -> 2 D-Alanine in the extracellular space. D alanyl aminopeptidase (EC 3.4.13.22), encoded by WP_040052055.1.
- (R)-2,3-Dihydroxy-3-methylpentanoate -> H2O + R 2 Oxo 3 methylpentanoate in the cytosol. Dihydroxy acid dehydratase  2 3 dihydroxy 3 methylpentanoate, encoded by WP_087128396.1.
- H2O + L-Isoleucine + NAD+ <-> H+ + NADH + Ammonium + R 2 Oxo 3 methylpentanoate in the cytosol. Isoleucine dehydrogenase (EC 1.4.1.20, 1.4.1.9), no gene assigned.
- H2O + N-Formimidoyl-L-glutamate -> L-Glutamate + Formamide in the cytosol. Formimidoylglutamase (EC 3.5.3.8), no gene assigned.
- CoA + NAD+ + S Methylmalonate semialdehyde -> CO2 + NADH + Propanoyl-CoA in the cytosol. Methylmalonate semialdehyde dehydrogenase  acylating, no gene assigned.
- H2O + S-Ribosyl-L-homocysteine -> L-Homocysteine + D-Ribose in the cytosol. 5 deoxyribos 5 ylhomocysteinase (EC 4.4.1.21), no gene assigned.
- Reduced thioredoxin + L methionine R oxide -> H2O + L-Methionine + Oxidized thioredoxin in the cytosol. L methionine R oxide reductase  trdrd, encoded by WP_040048506.1.
- Hydrogen peroxide + L-Methionine -> H2O + L methionine R oxide in the cytosol. L methionine R oxide  H2O2, encoded by WP_040048506.1.
- Hydrogen peroxide + L-Methionine -> H2O + L Methionine S oxide in the cytosol. L methionine S oxide reductase  H2O2, encoded by WP_087128541.1.
- Reduced thioredoxin + L Methionine S oxide -> H2O + L-Methionine + Oxidized thioredoxin in the cytosol. L methionine S oxide reductase  trdrd (EC 1.8.4.13, 1.8.4.14), encoded by WP_087128541.1.

Subsystem: Amino acids and related molecules